Organism: Tarenaya hassleriana
Source: MapMan bin assignment (PLAZA 5.0)

Genes assigned to this bin (3):
- THA.LOC104826468
- THA.LOC104800482
- THA.LOC104816960

MapMan bin: Protein homeostasis > ubiquitin-proteasome system > 26S proteasome > 20S core particle > alpha-type components > component alpha type-7
Identifier: 19.2.5.1.1.7
Parent bin: Protein homeostasis > ubiquitin-proteasome system > 26S proteasome > 20S core particle > alpha-type components
